Organism: Thermasporomyces composti. Proteins placed by automatic annotation (unreviewed entries).

Sub-pathway: (S)-malate from fumarate
Step 1 of 1: fumarate hydratase (EC 4.2.1.2). Genes: fumC (DFJ64_0995, A0A3D9V1E4)
  (S)-malate = fumarate + H2O [RHEA:12460]

Sub-pathway: isocitrate from oxaloacetate
Step 1 of 2: citrate synthase (unknown stereospecificity) (EC 2.3.3.16); citrate (Si)-synthase (EC 2.3.3.1). Genes: DFJ64_0961 (A0A3D9V5Y9), DFJ64_0993 (A0A3D9V618)
  oxaloacetate + acetyl-CoA + H2O = citrate + CoA + H(+) [RHEA:16845]
Step 2 of 2: aconitate hydratase (EC 4.2.1.3). Genes: DFJ64_3643 (A0A3D9V8S9)
  citrate = D-threo-isocitrate [RHEA:10336]

Sub-pathway: succinyl-CoA from 2-oxoglutarate (dehydrogenase route)
Step 1 of 1: dihydrolipoyllysine-residue succinyltransferase (EC 2.3.1.61); oxoglutarate dehydrogenase (succinyl-transferring) (EC 1.2.4.2). Genes: DFJ64_0836 (A0A3D9V264)
  N(6)-[(R)-dihydrolipoyl]-L-lysyl-[protein] + succinyl-CoA = N(6)-[(R)-S(8)-succinyldihydrolipoyl]-L-lysyl-[protein] + CoA [RHEA:15213]
  N(6)-[(R)-lipoyl]-L-lysyl-[protein] + 2-oxoglutarate + H(+) = N(6)-[(R)-S(8)-succinyldihydrolipoyl]-L-lysyl-[protein] + CO2 [RHEA:12188]

Sub-pathway: succinate from succinyl-CoA (ligase route)
Step 1 of 1: succinate--CoA ligase (ADP-forming) (EC 6.2.1.5); succinate--CoA ligase (GDP-forming) (EC 6.2.1.4). Genes: sucD (DFJ64_2856, A0A3D9V6L1), sucC (DFJ64_2855, A0A3D9VJA2)
  succinate + ATP + CoA = succinyl-CoA + ADP + phosphate [RHEA:17661]
  GTP + succinate + CoA = succinyl-CoA + GDP + phosphate [RHEA:22120]

Not placed at a step:
Other members. Genes: DFJ64_0994 (A0A3D9VE59)

Pathway: tricarboxylic acid cycle (carbohydrate metabolism) in Thermasporomyces composti.
